A KEGG organism pathway
Organism: Triplophysa rosa (Eukaryotes > Animals > Fishes > Cypriniformes)
Projected from a reference pathway through KEGG orthologs, so not all of it need apply to this organism.

[Reactions]
- Capecitabine (JAN/USP/INN) => 5'-Deoxy-5-fluorocytidine. Capecitabine + H2O <=> 5'-Deoxy-5-fluorocytidine + 1-Pentanol + CO2 (R08220, EC 3.1.1.1). Catalysed by carboxylesterase 2: ces2b (130551565).
- 5'-Deoxy-5-fluorocytidine => Doxifluridine (JP19/INN). 5'-Deoxy-5-fluorocytidine + H2O <=> 5'-Deoxy-5-fluorouridine + Ammonia (R08221, EC 3.5.4.5). Catalysed by cytidine deaminase: cdaa (130545134), zgc:103586 (130549868), cdab (130571722), 130571723.
- Doxifluridine (JP19/INN) => Fluorouracil (JP19/USP/INN). 5'-Deoxy-5-fluorouridine + Orthophosphate <=> 5-FU + 5-Deoxyribose-1-phosphate (R08222, EC 2.4.2.4). Catalysed by thymidine phosphorylase: tymp (130547549).
- Fluorouracil (JP19/USP/INN) => 5,6-Dihydro-5-fluorouracil. 5-FU + NADPH + H+ <=> 5,6-Dihydro-5-fluorouracil + NADP+ (R08226, EC 1.3.1.2). Catalysed by dihydropyrimidine dehydrogenase (NADP+): dpyda.1 (130546673), dpydb (130554329).
- 5,6-Dihydro-5-fluorouracil => alpha-Fluoro-beta-ureidopropionic acid. 5,6-Dihydro-5-fluorouracil + H2O <=> alpha-Fluoro-beta-ureidopropionic acid (R08227, EC 3.5.2.2). Catalysed by dihydropyrimidinase: dpys (130557794).
- alpha-Fluoro-beta-ureidopropionic acid => alpha-Fluoro-beta-alanine. alpha-Fluoro-beta-ureidopropionic acid + H2O <=> alpha-Fluoro-beta-alanine + CO2 + Ammonia (R08228, EC 3.5.1.6). Catalysed by beta-ureidopropionase: upb1 (130568416).
- Fluorouracil (JP19/USP/INN) <=> 5-Fluorouridine. 5-FU + alpha-D-Ribose 1-phosphate <=> 5-Fluorouridine + Orthophosphate (R08229, EC 2.4.2.3). Catalysed by uridine phosphorylase: upp2 (130555999), upp1 (130558419).
- 5-Fluorouridine => 5-Fluorouridine monophosphate. 5-Fluorouridine + ATP <=> 5-Fluorouridine monophosphate + ADP (R08232, EC 2.7.1.48). Catalysed by uridine kinase: uck2b (130554691), si:ch211-243j20.2 (130566123), uck2a (130567956), uckl1a (130568337), uck1 (130570132), uckl1b (130571764).
- 5-Fluorouridine monophosphate => 5-Fluorouridine diphosphate. ATP + 5-Fluorouridine monophosphate <=> ADP + 5-Fluorouridine diphosphate (R11891, EC 2.7.4.14). Catalysed by UMP-CMP kinase: cmpk1 (130554309).
- 5-Fluorouridine diphosphate => 5-Fluorodeoxyuridine diphosphate. 5-Fluorodeoxyuridine diphosphate + Thioredoxin disulfide + H2O <=> 5-Fluorouridine diphosphate + Thioredoxin (R11893, EC 1.17.4.1). Catalysed by ribonucleoside-diphosphate reductase subunit M1: 130548581, rrm1 (130570513); ribonucleoside-diphosphate reductase subunit M2: 130566292, rrm2b (130567251).
- 5-Fluorodeoxyuridine diphosphate => 5-Fluorodeoxyuridine triphosphate. ATP + 5-Fluorodeoxyuridine diphosphate <=> ADP + 5-Fluorodeoxyuridine triphosphate (R11895, EC 2.7.4.6). Catalysed by nucleoside-diphosphate kinase: 130550614, nme7 (130556497), nme4 (130562057), nme3 (130562060), nme6 (130566428), nme2a (130568867).
- 5-Fluorodeoxyuridine triphosphate => 5-Fluorodeoxyuridine monophosphate. 5-Fluorodeoxyuridine triphosphate + H2O <=> 5-Fluorodeoxyuridine monophosphate + Diphosphate (R11896, EC 3.6.1.23). Catalysed by dUTP diphosphatase: dut (130562526).
- 5-Fluorodeoxyuridine monophosphate => 5-Fluorodeoxyuridine diphosphate. ATP + 5-Fluorodeoxyuridine monophosphate <=> ADP + 5-Fluorodeoxyuridine diphosphate (R11892, EC 2.7.4.14). Catalysed by UMP-CMP kinase: cmpk1.
- 5-Fluorouridine diphosphate => 5-Fluorouridine triphosphate. ATP + 5-Fluorouridine diphosphate <=> ADP + 5-Fluorouridine triphosphate (R11894, EC 2.7.4.6). Catalysed by nucleoside-diphosphate kinase: 130550614, nme7, nme4, nme3, nme6, nme2a.
- Fluorouracil (JP19/USP/INN) <=> Floxuridine (USP/INN). 5-FU + 2-Deoxy-D-ribose 1-phosphate <=> 5-Fluorodeoxyuridine + Orthophosphate (R08230, EC 2.4.2.4). Catalysed by thymidine phosphorylase: tymp.
- Floxuridine (USP/INN) => 5-Fluorodeoxyuridine monophosphate. 5-Fluorodeoxyuridine + ATP <=> 5-Fluorodeoxyuridine monophosphate + ADP (R08233, EC 2.7.1.21). Catalysed by thymidine kinase: tk2 (130558812), tk1 (130571676).
- Fluorouracil (JP19/USP/INN) => 5-Fluorouridine monophosphate. 5-FU + 5-Phospho-alpha-D-ribose 1-diphosphate <=> 5-Fluorouridine monophosphate + Diphosphate (R08231, EC 2.4.2.10). Catalysed by uridine monophosphate synthetase: umps (130555765).
- Mercaptopurine (INN) => 6-Thiourate. 6-Mercaptopurine + 2 H2O + 2 Oxygen <=> 6-Thiourate + 2 Hydrogen peroxide (R08235, EC 1.17.3.2). Catalysed by xanthine dehydrogenase/oxidase: xdh (130560253).
- Mercaptopurine (INN) => 6-Methylmercaptopurine. 6-Mercaptopurine + S-Adenosyl-L-methionine <=> 6-Methylmercaptopurine + S-Adenosyl-L-homocysteine (R08236, EC 2.1.1.67). Catalysed by thiopurine S-methyltransferase: 130567205.
- 6-Methylmercaptopurine => 6-Methylthiopurine 5'-monophosphate ribonucleotide. 6-Methylmercaptopurine + 5-Phospho-alpha-D-ribose 1-diphosphate <=> 6-Methylthiopurine 5'-monophosphate ribonucleotide + Diphosphate (R08238, EC 2.4.2.8). Catalysed by hypoxanthine phosphoribosyltransferase: hprt1l (130551991), hprt1 (130564195).
- Mercaptopurine (INN) => 6-Thioinosine-5'-monophosphate. 6-Mercaptopurine + 5-Phospho-alpha-D-ribose 1-diphosphate <=> 6-Thioinosine-5'-monophosphate + Diphosphate (R08237, EC 2.4.2.8). Catalysed by hypoxanthine phosphoribosyltransferase: hprt1l, hprt1.
- 6-Thioinosine-5'-monophosphate => 6-Methylthiopurine 5'-monophosphate ribonucleotide. 6-Thioinosine-5'-monophosphate + S-Adenosyl-L-methionine <=> 6-Methylthiopurine 5'-monophosphate ribonucleotide + S-Adenosyl-L-homocysteine (R08239, EC 2.1.1.67). Catalysed by thiopurine S-methyltransferase: 130567205.
- 6-Thioinosine-5'-monophosphate => 6-Thioxanthine 5'-monophosphate. 6-Thioinosine-5'-monophosphate + NAD+ + H2O <=> 6-Thioxanthine 5'-monophosphate + NADH + H+ (R08240, EC 1.1.1.205). Catalysed by IMP dehydrogenase: impdh1b (130547908), impdh1a (130562653), impdh2 (130567849).
- 6-Thioxanthine 5'-monophosphate => 6-Thioguanosine monophosphate. 6-Thioxanthine 5'-monophosphate + ATP + L-Glutamine + H2O <=> 6-Thioguanosine monophosphate + AMP + Diphosphate + L-Glutamate (R08244, EC 6.3.5.2). Catalysed by GMP synthase (glutamine-hydrolysing): gmps (130563072).
- 6-Thioguanosine monophosphate => 6-Methylthioguanosine monophosphate. 6-Thioguanosine monophosphate + S-Adenosyl-L-methionine <=> 6-Methylthioguanosine monophosphate + S-Adenosyl-L-homocysteine (R08246, EC 2.1.1.67). Catalysed by thiopurine S-methyltransferase: 130567205.
- 6-Mercaptopurine ribonucleoside triphosphate => 6-Thioinosine-5'-monophosphate. 6-Mercaptopurine ribonucleoside triphosphate + H2O <=> 6-Thioinosine-5'-monophosphate + Diphosphate (R08243, EC 3.6.1.66). Catalysed by XTP/dITP diphosphohydrolase: itpa (130565984).
- Tioguanine (INN) => 6-Thioguanosine monophosphate. Thioguanine + 5-Phospho-alpha-D-ribose 1-diphosphate <=> 6-Thioguanosine monophosphate + Diphosphate (R08245, EC 2.4.2.8). Catalysed by hypoxanthine phosphoribosyltransferase: hprt1l, hprt1.
- Hepatotoxins => R-S-Glutathione. Hepatotoxins + Glutathione <=> R-S-Glutathione (R11905, EC 2.5.1.18). Catalysed by glutathione S-transferase: 130547035, mgst1.1 (130548095), 130548096, gstt2 (130550729), 130559125, mgst3b (130559536), gsta.1 (130559669), 130559681, mgst2 (130564146), gstr (130567008), gstt1a (130567954), 130568590, gstt1b (130569991); glutathione S-transferase P: 130563768, 130563962.
- Irinotecan (INN) => SN-38. Irinotecan + H2O <=> SN-38 + 1,4'-Bipiperidine-1'-carboxylic acid (R08255, EC 3.1.1.1). Catalysed by carboxylesterase 2: ces2b.
- SN-38 => SN38 glucuronide. SN-38 + UDP-glucuronate <=> SN38 glucuronide + UDP (R08259, EC 2.4.1.17). Catalysed by glucuronosyltransferase: ugt5d1 (130546362), 130546753, 130548648, 130551568, 130551569, ugt5a1 (130551709), 130551710, 130552493, 130552494, 130552495, 130552533, 130555252, 130555585, 130555586, 130555587, 130555588, 130560119, ugt5f1 (130562976), 130565042, 130566538, ugt5e1 (130568300), ugt1b1 (130571112), 130571114, 130571653.
- SN38 glucuronide => SN-38. SN38 glucuronide + H2O <=> SN-38 + D-Glucuronate (R08260, EC 3.2.1.31). Catalysed by beta-glucuronidase: gusb (130549605).
- NPC => SN-38. NPC + H2O <=> SN-38 + 4-Amino-1-piperidinecarboxylic acid (R08258, EC 3.1.1.1). Catalysed by carboxylesterase 2: ces2b.

This pathway is Drug metabolism - other enzymes - Triplophysa rosa.
KEGG pathway tros00983
Class: Metabolism > Xenobiotics biodegradation and metabolism
